Virion - Ebolavirus, Lyssavirus and Morbillivirus - Gallus gallus (chicken)
KEGG pathway gga03265
Organism: Gallus gallus (chicken) (Eukaryotes > Animals > Birds > Galliformes)
Genes are placed on KEGG's reference pathway by orthology. The organism may not use every step.
Class: Genetic Information Processing > Information processing in viruses

[Genes]
NPC1 (421076): NPC intracellular cholesterol transporter 1 isoform X1 [K12385]
CHRNA1 (395608): acetylcholine receptor subunit alpha precursor [K04803]
NCAM2 (427968): neural cell adhesion molecule 2 isoform X2 [K06491]
NCAM1 (428253): neural cell adhesion molecule 1 isoform 1 precursor [K06491]
NGFR (425805): tumor necrosis factor receptor superfamily member 16 precursor [K02583]
nectin-4 (101750739): nectin-4 precursor [K06593]
396477: hepatic lectin [K06563]
